Organism: Sporomusa ovata. Proteins placed by automatic annotation (unreviewed entries).

Sub-pathway: N(2)-acetyl-L-ornithine from L-glutamate
Step 1 of 4: amino-acid N-acetyltransferase (EC 2.3.1.1); glutamate N-acetyltransferase (EC 2.3.1.35). Genes: argJ (SpAn4DRAFT_3572, A0A0U1KWJ8)
  L-glutamate + acetyl-CoA = N-acetyl-L-glutamate + CoA + H(+) [RHEA:24292]
  N(2)-acetyl-L-ornithine + L-glutamate = N-acetyl-L-glutamate + L-ornithine [RHEA:15349]
Step 2 of 4: acetylglutamate kinase (EC 2.7.2.8). Genes: argB (SpAn4DRAFT_3573, A0A0U1KWB0)
  N-acetyl-L-glutamate + ATP = N-acetyl-L-glutamyl 5-phosphate + ADP [RHEA:14629]
Step 3 of 4: N-acetyl-gamma-glutamyl-phosphate reductase (EC 1.2.1.38). Genes: argC (SpAn4DRAFT_3571, A0A0U1KWR2)
  N-acetyl-L-glutamate 5-semialdehyde + phosphate + NADP(+) = N-acetyl-L-glutamyl 5-phosphate + NADPH + H(+) [RHEA:21588]
Step 4 of 4: acetylornithine transaminase (EC 2.6.1.11). Genes: argD (SpAn4DRAFT_3574, A0A0U1KW97)
  N(2)-acetyl-L-ornithine + 2-oxoglutarate = N-acetyl-L-glutamate 5-semialdehyde + L-glutamate [RHEA:18049]

Sub-pathway: carbamoyl phosphate from bicarbonate
Step 1 of 1: carbamoyl-phosphate synthase (glutamine-hydrolyzing) (EC 6.3.5.5). Genes: carA (SpAn4DRAFT_5170, A0A0U1L2D3)
  hydrogencarbonate + L-glutamine + 2 ATP + H2O = carbamoyl phosphate + L-glutamate + 2 ADP + phosphate + 2 H(+) [RHEA:18633]
  L-glutamine + H2O = L-glutamate + NH4(+) [RHEA:15889]
Step 1 of 1: carbamoyl-phosphate synthase (glutamine-hydrolyzing) (EC 6.3.5.5); carbamoyl-phosphate synthase (ammonia) (EC 6.3.4.16). Genes: carB (SpAn4DRAFT_5169, A0A0U1L1E8)
  hydrogencarbonate + L-glutamine + 2 ATP + H2O = carbamoyl phosphate + L-glutamate + 2 ADP + phosphate + 2 H(+) [RHEA:18633]
  hydrogencarbonate + NH4(+) + 2 ATP = carbamoyl phosphate + 2 ADP + phosphate + 2 H(+) [RHEA:18029]

Sub-pathway: L-arginine from L-ornithine and carbamoyl phosphate
Step 2 of 3: argininosuccinate synthase (EC 6.3.4.5). Genes: argG (SpAn4DRAFT_3576, A0A0U1KW82)
  L-citrulline + L-aspartate + ATP = 2-(N(omega)-L-arginino)succinate + AMP + diphosphate + H(+) [RHEA:10932]
Step 3 of 3: argininosuccinate lyase (EC 4.3.2.1). Genes: argH (SpAn4DRAFT_3577, A0A0U1KWG0)
  2-(N(omega)-L-arginino)succinate = fumarate + L-arginine [RHEA:24020]

Not placed at a step:
Other members. Genes: argR (SpAn4DRAFT_0532, A0A0U1L338)

Pathway: L-arginine biosynthesis (amino-acid biosynthesis) in Sporomusa ovata.
